Fatty acid degradation - Streptomyces coralus
KEGG pathway scoa00071
Organism: Streptomyces coralus (Prokaryotes > Bacteria > Actinomycetota > Streptomyces)
Projected from a reference pathway through KEGG orthologs, so not all of it need apply to this organism.
Class: Metabolism > Lipid metabolism

beta-Oxidation (module M00087, complete in this genome)
Step 1: Palmitoyl-CoA => trans-Hexadec-2-enoyl-CoA. Palmitoyl-CoA + FAD <=> trans-Hexadec-2-enoyl-CoA + FADH2 (R01279, EC 1.3.3.6, 1.3.8.7, 1.3.8.8). Catalysed by acyl-CoA oxidase: QU709_45080; acyl-CoA dehydrogenase: QU709_09580, QU709_12065, QU709_34980, QU709_44390, QU709_44440, QU709_44650; long-chain-acyl-CoA dehydrogenase: QU709_04860, QU709_27225.
Step 2: trans-Hexadec-2-enoyl-CoA <=> (S)-3-Hydroxyhexadecanoyl-CoA. (S)-3-Hydroxyhexadecanoyl-CoA <=> trans-Hexadec-2-enoyl-CoA + H2O (R04738, EC 4.2.1.17). Catalysed by enoyl-CoA hydratase: QU709_12165; 3-hydroxyacyl-CoA dehydrogenase / enoyl-CoA hydratase / 3-hydroxybutyryl-CoA epimerase: QU709_04850.
Step 3: (S)-3-Hydroxyhexadecanoyl-CoA <=> 3-Oxopalmitoyl-CoA. (S)-3-Hydroxyhexadecanoyl-CoA + NAD+ <=> 3-Oxopalmitoyl-CoA + NADH + H+ (R04737, EC 1.1.1.35). Catalysed by 3-hydroxyacyl-CoA dehydrogenase / enoyl-CoA hydratase / 3-hydroxybutyryl-CoA epimerase: QU709_04850.
Step 4: 3-Oxopalmitoyl-CoA <=> Tetradecanoyl-CoA + Acetyl-CoA. Tetradecanoyl-CoA + Acetyl-CoA <=> CoA + 3-Oxopalmitoyl-CoA (R03991, EC 2.3.1.16). Catalysed by acetyl-CoA acyltransferase: QU709_09355, QU709_30825, QU709_32720, QU709_37140, QU709_44395.
Step 5: Tetradecanoyl-CoA => trans-Tetradec-2-enoyl-CoA. Tetradecanoyl-CoA + FAD <=> trans-Tetradec-2-enoyl-CoA + FADH2 (R03990, EC 1.3.3.6, 1.3.8.7, 1.3.8.8). Catalysed by acyl-CoA oxidase: QU709_45080; acyl-CoA dehydrogenase: QU709_09580, QU709_12065, QU709_34980, QU709_44390, QU709_44440, QU709_44650; long-chain-acyl-CoA dehydrogenase: QU709_04860, QU709_27225.
Step 6: trans-Tetradec-2-enoyl-CoA <=> (S)-3-Hydroxytetradecanoyl-CoA. (S)-3-Hydroxytetradecanoyl-CoA <=> trans-Tetradec-2-enoyl-CoA + H2O (R04740, EC 4.2.1.17). Catalysed by enoyl-CoA hydratase: QU709_12165; 3-hydroxyacyl-CoA dehydrogenase / enoyl-CoA hydratase / 3-hydroxybutyryl-CoA epimerase: QU709_04850.
Step 7: (S)-3-Hydroxytetradecanoyl-CoA <=> 3-Oxotetradecanoyl-CoA. (S)-3-Hydroxytetradecanoyl-CoA + NAD+ <=> 3-Oxotetradecanoyl-CoA + NADH (R04739, EC 1.1.1.35). Catalysed by 3-hydroxyacyl-CoA dehydrogenase / enoyl-CoA hydratase / 3-hydroxybutyryl-CoA epimerase: QU709_04850.
Step 8: 3-Oxotetradecanoyl-CoA <=> Lauroyl-CoA + Acetyl-CoA. Lauroyl-CoA + Acetyl-CoA <=> CoA + 3-Oxotetradecanoyl-CoA (R03858, EC 2.3.1.16). Catalysed by acetyl-CoA acyltransferase: QU709_09355, QU709_30825, QU709_32720, QU709_37140, QU709_44395.
Step 9: Lauroyl-CoA => 2-trans-Dodecenoyl-CoA. Lauroyl-CoA + FAD <=> 2-trans-Dodecenoyl-CoA + FADH2 (R03857, EC 1.3.3.6, 1.3.8.7, 1.3.8.8). Catalysed by acyl-CoA oxidase: QU709_45080; acyl-CoA dehydrogenase: QU709_09580, QU709_12065, QU709_34980, QU709_44390, QU709_44440, QU709_44650; long-chain-acyl-CoA dehydrogenase: QU709_04860, QU709_27225.
Step 10: 2-trans-Dodecenoyl-CoA <=> (S)-3-Hydroxydodecanoyl-CoA. (S)-3-Hydroxydodecanoyl-CoA <=> 2-trans-Dodecenoyl-CoA + H2O (R04170, EC 4.2.1.17). Catalysed by enoyl-CoA hydratase: QU709_12165; 3-hydroxyacyl-CoA dehydrogenase / enoyl-CoA hydratase / 3-hydroxybutyryl-CoA epimerase: QU709_04850.
Step 11: (S)-3-Hydroxydodecanoyl-CoA <=> 3-Oxododecanoyl-CoA. (S)-3-Hydroxydodecanoyl-CoA + NAD+ <=> 3-Oxododecanoyl-CoA + NADH + H+ (R04741, EC 1.1.1.35). Catalysed by 3-hydroxyacyl-CoA dehydrogenase / enoyl-CoA hydratase / 3-hydroxybutyryl-CoA epimerase: QU709_04850.
Step 12: 3-Oxododecanoyl-CoA <=> Decanoyl-CoA + Acetyl-CoA. Decanoyl-CoA + Acetyl-CoA <=> CoA + 3-Oxododecanoyl-CoA (R04742, EC 2.3.1.16). Catalysed by acetyl-CoA acyltransferase: QU709_09355, QU709_30825, QU709_32720, QU709_37140, QU709_44395.
Step 13: Decanoyl-CoA => trans-Dec-2-enoyl-CoA. Decanoyl-CoA + FAD <=> trans-Dec-2-enoyl-CoA + FADH2 (R04754, EC 1.3.3.6, 1.3.8.7, 1.3.8.8). Catalysed by acyl-CoA oxidase: QU709_45080; acyl-CoA dehydrogenase: QU709_09580, QU709_12065, QU709_34980, QU709_44390, QU709_44440, QU709_44650; long-chain-acyl-CoA dehydrogenase: QU709_04860, QU709_27225.
Step 14: trans-Dec-2-enoyl-CoA <=> (S)-Hydroxydecanoyl-CoA. (S)-Hydroxydecanoyl-CoA <=> trans-Dec-2-enoyl-CoA + H2O (R04744, EC 4.2.1.17). Catalysed by enoyl-CoA hydratase: QU709_12165; 3-hydroxyacyl-CoA dehydrogenase / enoyl-CoA hydratase / 3-hydroxybutyryl-CoA epimerase: QU709_04850.
Step 15: (S)-Hydroxydecanoyl-CoA <=> 3-Oxodecanoyl-CoA. Reaction R04743. No gene is listed for this step.
Step 16: 3-Oxodecanoyl-CoA <=> Octanoyl-CoA + Acetyl-CoA. Octanoyl-CoA + Acetyl-CoA <=> CoA + 3-Oxodecanoyl-CoA (R03778, EC 2.3.1.16). Catalysed by acetyl-CoA acyltransferase: QU709_09355, QU709_30825, QU709_32720, QU709_37140, QU709_44395.
Step 17: Octanoyl-CoA => trans-Oct-2-enoyl-CoA. Octanoyl-CoA + FAD <=> trans-Oct-2-enoyl-CoA + FADH2 (R03777, EC 1.3.3.6, 1.3.8.7, 1.3.8.8). Catalysed by acyl-CoA oxidase: QU709_45080; acyl-CoA dehydrogenase: QU709_09580, QU709_12065, QU709_34980, QU709_44390, QU709_44440, QU709_44650; long-chain-acyl-CoA dehydrogenase: QU709_04860, QU709_27225.
Step 18: trans-Oct-2-enoyl-CoA <=> (S)-3-Hydroxyoctanoyl-CoA. (S)-3-Hydroxyoctanoyl-CoA <=> trans-Oct-2-enoyl-CoA + H2O (R04746, EC 4.2.1.17). Catalysed by enoyl-CoA hydratase: QU709_12165; 3-hydroxyacyl-CoA dehydrogenase / enoyl-CoA hydratase / 3-hydroxybutyryl-CoA epimerase: QU709_04850.
Step 19: (S)-3-Hydroxyoctanoyl-CoA <=> 3-Oxooctanoyl-CoA. (S)-3-Hydroxyoctanoyl-CoA + NAD+ <=> 3-Oxooctanoyl-CoA + NADH + H+ (R04745, EC 1.1.1.35). Catalysed by 3-hydroxyacyl-CoA dehydrogenase / enoyl-CoA hydratase / 3-hydroxybutyryl-CoA epimerase: QU709_04850.
Step 20: 3-Oxooctanoyl-CoA <=> Hexanoyl-CoA + Acetyl-CoA. Hexanoyl-CoA + Acetyl-CoA <=> CoA + 3-Oxooctanoyl-CoA (R04747, EC 2.3.1.16). Catalysed by acetyl-CoA acyltransferase: QU709_09355, QU709_30825, QU709_32720, QU709_37140, QU709_44395.
Step 21: Hexanoyl-CoA => trans-Hex-2-enoyl-CoA. Hexanoyl-CoA + FAD <=> trans-Hex-2-enoyl-CoA + FADH2 (R04751, EC 1.3.3.6, 1.3.8.7, 1.3.8.8). Catalysed by acyl-CoA oxidase: QU709_45080; acyl-CoA dehydrogenase: QU709_09580, QU709_12065, QU709_34980, QU709_44390, QU709_44440, QU709_44650; long-chain-acyl-CoA dehydrogenase: QU709_04860, QU709_27225.
Step 22: trans-Hex-2-enoyl-CoA <=> (S)-Hydroxyhexanoyl-CoA. (S)-Hydroxyhexanoyl-CoA <=> trans-Hex-2-enoyl-CoA + H2O (R04749, EC 4.2.1.17). Catalysed by enoyl-CoA hydratase: QU709_12165; 3-hydroxyacyl-CoA dehydrogenase / enoyl-CoA hydratase / 3-hydroxybutyryl-CoA epimerase: QU709_04850.
Step 23: (S)-Hydroxyhexanoyl-CoA <=> 3-Oxohexanoyl-CoA. (S)-Hydroxyhexanoyl-CoA + NAD+ <=> 3-Oxohexanoyl-CoA + NADH + H+ (R04748, EC 1.1.1.35). Catalysed by 3-hydroxyacyl-CoA dehydrogenase / enoyl-CoA hydratase / 3-hydroxybutyryl-CoA epimerase: QU709_04850.
Step 24: 3-Oxohexanoyl-CoA <=> Butanoyl-CoA + Acetyl-CoA. Acetyl-CoA + Butanoyl-CoA <=> CoA + 3-Oxohexanoyl-CoA (R01177, EC 2.3.1.16, 2.3.1.9). Catalysed by acetyl-CoA C-acetyltransferase: QU709_04855, QU709_12600, QU709_25455, QU709_42810, QU709_44670, QU709_30825, QU709_32720; acetyl-CoA acyltransferase: QU709_09355, QU709_30825, QU709_32720, QU709_37140, QU709_44395.
Step 25: Butanoyl-CoA => Crotonoyl-CoA. Butanoyl-CoA + FAD <=> FADH2 + Crotonoyl-CoA (R01175, EC 1.3.3.6, 1.3.8.7). Catalysed by acyl-CoA oxidase: QU709_45080; acyl-CoA dehydrogenase: QU709_09580, QU709_12065, QU709_34980, QU709_44390, QU709_44440, QU709_44650.
Step 26: Crotonoyl-CoA <=> (S)-3-Hydroxybutanoyl-CoA. (S)-3-Hydroxybutanoyl-CoA <=> Crotonoyl-CoA + H2O (R03026, EC 4.2.1.17). Catalysed by enoyl-CoA hydratase: QU709_12165; 3-hydroxyacyl-CoA dehydrogenase / enoyl-CoA hydratase / 3-hydroxybutyryl-CoA epimerase: QU709_04850.
Step 27: (S)-3-Hydroxybutanoyl-CoA <=> Acetoacetyl-CoA. (S)-3-Hydroxybutanoyl-CoA + NAD+ <=> Acetoacetyl-CoA + NADH + H+ (R01975, EC 1.1.1.35). Catalysed by 3-hydroxyacyl-CoA dehydrogenase / enoyl-CoA hydratase / 3-hydroxybutyryl-CoA epimerase: QU709_04850.
Step 28: Acetoacetyl-CoA <=> Acetyl-CoA. 2 Acetyl-CoA <=> CoA + Acetoacetyl-CoA (R00238, EC 2.3.1.16, 2.3.1.9). Catalysed by acetyl-CoA C-acetyltransferase: QU709_04855, QU709_12600, QU709_25455, QU709_42810, QU709_44670, QU709_30825, QU709_32720; acetyl-CoA acyltransferase: QU709_09355, QU709_30825, QU709_32720, QU709_37140, QU709_44395.

Further reactions
* Hexadecanoic acid <=> Palmitoyl-CoA. ATP + Hexadecanoic acid + CoA <=> AMP + Palmitoyl-CoA + Diphosphate (R01280, EC 6.2.1.3). Catalysed by long-chain-fatty-acid---CoA ligase: QU709_06395, QU709_09670, QU709_17255, QU709_17260, QU709_27595, QU709_28615, QU709_32125, QU709_34970, QU709_42545, QU709_42750, QU709_43520.
* (S)-3-Hydroxybutanoyl-CoA <=> (R)-3-Hydroxybutanoyl-CoA (R03276, EC 5.1.2.3). Catalysed by 3-hydroxyacyl-CoA dehydrogenase / enoyl-CoA hydratase / 3-hydroxybutyryl-CoA epimerase: QU709_04850.
* Glutaryl-CoA => Crotonoyl-CoA. Glutaryl-CoA + FAD <=> FADH2 + Crotonoyl-CoA + CO2 (R02487, EC 1.3.8.6). Catalysed by glutaryl-CoA dehydrogenase: QU709_01640, QU709_34585, QU709_39000, QU709_45700.
* Primary alcohol <=> Aldehyde. Primary alcohol + NAD+ <=> Aldehyde + NADH + H+ (R00623, EC 1.1.1.1). Catalysed by S-(hydroxymethyl)glutathione dehydrogenase / alcohol dehydrogenase: QU709_31060, QU709_34890; alcohol dehydrogenase, propanol-preferring: QU709_43175.
* Aldehyde <=> Fatty acid. Aldehyde + NAD+ + H2O <=> Fatty acid + NADH + H+ (R00631, EC 1.2.1.3). Catalysed by aldehyde dehydrogenase (NAD+): QU709_05235, QU709_15190, QU709_18265, QU709_30915, QU709_34885, QU709_37620, QU709_43010, QU709_44495, QU709_45430.
* Fatty acid => alpha-Hydroxy fatty acid. [Reduced NADPH---hemoprotein reductase] + Fatty acid + Oxygen <=> alpha-Hydroxy fatty acid + [Oxidized NADPH---hemoprotein reductase] + H2O (R04121, EC 1.14.14.1). Catalysed by cytochrome P450 / NADPH-cytochrome P450 reductase: QU709_01100, QU709_06730.
* Oxidized rubredoxin => Reduced rubredoxin. 2 Reduced rubredoxin + NAD+ + H+ <=> 2 Oxidized rubredoxin + NADH (R02000, EC 1.18.1.3). Catalysed by 3-phenylpropionate/trans-cinnamate dioxygenase ferredoxin reductase component: QU709_02960, QU709_05455, QU709_06680, QU709_29200, QU709_32245, QU709_37465.

Modules complete in this genome
* beta-Oxidation, acyl-CoA synthesis (M00086)
* beta-Oxidation (M00087)
